Purine nucleoside salvage in Herbidospora solisilvae

Class: Purine metabolism. Proteins placed by automatic annotation (unreviewed entries).

Member: purine-nucleoside phosphorylase (EC 2.4.2.1). Genes: GT755_33575 (A0A7C9N6R7)
  a purine D-ribonucleoside + phosphate = a purine nucleobase + alpha-D-ribose 1-phosphate [RHEA:19805]
Member: purine-nucleoside phosphorylase (EC 2.4.2.1). Genes: GT755_23165 (A0A7C9NJB0)
  a purine 2'-deoxy-D-ribonucleoside + phosphate = a purine nucleobase + 2-deoxy-alpha-D-ribose 1-phosphate [RHEA:36431]
